Pathway: Exopolysaccharide biosynthesis - Tenericutes bacterium MZ-XQ
KEGG pathway tbz00543
Organism: Tenericutes bacterium MZ-XQ (Prokaryotes > Bacteria > Mycoplasmatota > unclassified Tenericutes)
Derived from the reference map by orthology, which does not show that the pathway is active here.
Class: Metabolism > Glycan biosynthesis and metabolism

## Genes
  BK011_02375: hypothetical protein [K13684; EC 2.4.-.-]
  BK011_03545: hypothetical protein [K11936; EC 2.4.1.-]
  BK011_04665: serine O-acetyltransferase [K00640; EC 2.3.1.30]
